# Protein modification > glycosylation > N-linked glycosylation > oligosaccharyl transferase (OST) complex > component OST4

Organism: Medicago truncatula
Source: MapMan bin assignment (PLAZA 5.0)

Genes assigned to this bin (2):
- Medtr2g009410
- Medtr7g099720

Identifier: 18.1.1.5.4
Parent bin: Protein modification > glycosylation > N-linked glycosylation > oligosaccharyl transferase (OST) complex
